Pathway: Cobalamin transport and metabolism - Brevundimonas nasdae
KEGG pathway bnd04980
Organism: Brevundimonas nasdae (Prokaryotes > Bacteria > Alphaproteobacteria > Brevundimonas)
Projected from a reference pathway through KEGG orthologs, so not all of it need apply to this organism.
Class: Organismal Systems > Digestive system

## Interactions and regulation (reference wiring, genes placed by orthology)
* Key: -> activation, -| inhibition, => induced expression, =| repressed expression, --- binding, -+- dissociation, ..> indirect effect, -/- lost interaction, ... state change.
* KWG56_13505 [MMAB] -> Cob(II)alamin (binding/association)
* Cobamide coenzyme -> scpA/KWG56_02030 [MUT]

## Genes
* KWG56_13505: cob(I)yrinic acid a,c-diamide adenosyltransferase [K00798; EC 2.5.1.17]
* KWG56_02030: methylmalonyl-CoA mutase [K01847; EC 5.4.99.2]
* scpA (KWG56_02035): methylmalonyl-CoA mutase [K01847; EC 5.4.99.2]
* metH (KWG56_02465): methionine synthase [K00548; EC 2.1.1.13]
* KWG56_02470: homocysteine S-methyltransferase family protein [K00548; EC 2.1.1.13]
